Organism: Mangrovibacter plantisponsor. Proteins placed by automatic annotation (unreviewed entries).

Member: cellulose synthase (UDP-forming) (EC 2.4.1.12). Genes: DES37_1104 (A0A317PWJ6), DES37_11014 (A0A317PWK6), DES37_110157 (A0A317PXU1)
  [(1->4)-beta-D-glucosyl](n) + UDP-alpha-D-glucose = [(1->4)-beta-D-glucosyl](n+1) + UDP + H(+) [RHEA:19929]
Member: diguanylate cyclase (EC 2.7.7.65). Genes: DES37_108222 (A0A317PXA2)
  2 GTP = 3',3'-c-di-GMP + 2 diphosphate [RHEA:24898]
Other members. Genes: DES37_110159 (A0A317PX03), DES37_1101 (A0A317PX88), DES37_11012 (A0A317PXD8), DES37_1103 (A0A317PYC0), DES37_11013 (A0A317PYD1), DES37_110158 (A0A317PYR6)

Pathway: bacterial cellulose biosynthesis (glycan metabolism) in Mangrovibacter plantisponsor.
